One subsystem of AGORA2 Morganella morganii FDAARGOS 63, a genome-scale metabolic model of Morganella morganii FDAARGOS 63, version 2.01: 8 reactions and 13 genes.
Reactions are grouped by the subsystem they have in other AGORA2 strains.

1. glutamate racemase, EC 5.1.1.3
   D-Glutamate ⇌ L-glutamate  (cytoplasm)
   Genes: Morganella_morganii_FDAARGOS_63__.RAST.CDS.869

2. Glutamine Synthetase, EC 6.3.1.2
   ATP + L-glutamate + Ammonium → ADP + L-glutamine + proton + hydrogenphosphate  (cytoplasm)
   Genes: Morganella_morganii_FDAARGOS_63__.RAST.CDS.1225

3. glutaminase, EC 1.4.1.13, 1.4.7.1, 3.5.1.2, 3.5.1.38, 4.3.3.6, 6.3.4.2, 6.3.5.2, 6.3.5.4, 6.3.5.5
   L-glutamine + Water → L-glutamate + Ammonium  (cytoplasm)
   Genes: Morganella_morganii_FDAARGOS_63__.RAST.CDS.1970 or Morganella_morganii_FDAARGOS_63__.RAST.CDS.3457 or Morganella_morganii_FDAARGOS_63__.RAST.CDS.1081 or Morganella_morganii_FDAARGOS_63__.RAST.CDS.2484

4. Glutamate Decarboxylase, EC 4.1.1.15
   L-glutamate + proton → 4-Aminobutanoate + Carbon dioxide  (cytoplasm)
   Genes: Morganella_morganii_FDAARGOS_63__.RAST.CDS.279 or Morganella_morganii_FDAARGOS_63__.RAST.CDS.1079

5. glutamate dehydrogenase (NADP), EC 1.4.1.4
   L-glutamate + Water + Nicotinamide adenine dinucleotide phosphate ⇌ 2-Oxoglutarate + proton + Nicotinamide adenine dinucleotide phosphate - reduced + Ammonium  (cytoplasm)
   Genes: Morganella_morganii_FDAARGOS_63__.RAST.CDS.980

6. L-Glutamate:NADP+ oxidoreductase (transaminating), EC 1.4.1.13
   2 L-glutamate + Nicotinamide adenine dinucleotide phosphate ⇌ 2-Oxoglutarate + L-glutamine + proton + Nicotinamide adenine dinucleotide phosphate - reduced  (cytoplasm)
   Genes: (Morganella_morganii_FDAARGOS_63__.RAST.CDS.303 or Morganella_morganii_FDAARGOS_63__.RAST.CDS.3958) and Morganella_morganii_FDAARGOS_63__.RAST.CDS.302

7. 1-pyrroline-5-carboxylate dehydrogenase, EC 1.5.1.12
   1-Pyrroline-5-carboxylate + 2 Water + Nicotinamide adenine dinucleotide → L-glutamate + proton + Nicotinamide adenine dinucleotide - reduced  (cytoplasm)
   Genes: Morganella_morganii_FDAARGOS_63__.RAST.CDS.2618

8. 1-pyrroline-5-carboxylate dehydrogenase, EC 1.5.1.12
   L-Glutamate 5-semialdehyde + Water + Nicotinamide adenine dinucleotide → L-glutamate + 2 proton + Nicotinamide adenine dinucleotide - reduced  (cytoplasm)
   Genes: Morganella_morganii_FDAARGOS_63__.RAST.CDS.2618

Subsystem: Glutamate metabolism